Glycine biosynthesis in Corynebacterium pelargi

Class: Amino-acid biosynthesis. Proteins placed by automatic annotation (unreviewed entries).

Sub-pathway: glycine from L-serine
Step 1 of 1: glycine hydroxymethyltransferase (EC 2.1.2.1). Genes: glyA1 (CPELA_07220, A0A410W9U6)
  (6R)-5,10-methylene-5,6,7,8-tetrahydrofolate + glycine + H2O = (6S)-5,6,7,8-tetrahydrofolate + L-serine [RHEA:15481]
